Organism: Equus caballus

Receptors in cell-cell communication lists:
- FZD4: listed by ConnectomeDB2025; inferred from the human pair; PMID 31618077
- FZD7: listed by ConnectomeDB2025; inferred from the human pair; PMID 27122540
- LRP6: listed by ConnectomeDB2025; inferred from the human pair; PMID 20713706, 33545636

Ligand: WNT6